Iron-sulfur cluster biosynthesis in Ostreibacterium oceani

Class: Cofactor biosynthesis. Proteins placed by automatic annotation (unreviewed entries).

Member: cysteine desulfurase (EC 2.8.1.7). Genes: iscS (GCU85_00315, A0A6N7F012)
  (sulfur carrier)-H + L-cysteine = (sulfur carrier)-SH + L-alanine [RHEA:43892]
